Organism: Williamwhitmania taraxaci. Proteins placed by automatic annotation (unreviewed entries).

Other members. Genes: SAMN05216323_100754 (A0A1G6H5U7)

Pathway: UDP-alpha-D-xylose biosynthesis (nucleotide-sugar biosynthesis) in Williamwhitmania taraxaci.
